Pyruvate oxidation in Halobacteroides halobius DSM 5150

Genome GCF_000328625.1 (Clostridia); 5 of 10 orthologous groups present.

- PorA, Pyruvate:ferredoxin oxidoreductase or related 2-oxoacid:ferredoxin oxidoreductase, alpha subunit (COG0674; EC 1.2.7.1): HALHA_RS00245 (WP_015325798.1, 1201 aa), HALHA_RS00265 (WP_015325802.1, 393 aa)
- PorB, Pyruvate:ferredoxin oxidoreductase or related 2-oxoacid:ferredoxin oxidoreductase, beta subunit (COG1013; EC 1.2.7.1): HALHA_RS00245 (WP_015325798.1, 1201 aa), HALHA_RS00270 (WP_015325803.1, 306 aa)
- PorG, Pyruvate:ferredoxin oxidoreductase or related 2-oxoacid:ferredoxin oxidoreductase, gamma subunit (COG1014; EC 1.2.7.1): HALHA_RS00245 (WP_015325798.1, 1201 aa), HALHA_RS00255 (WP_015325800.1, 190 aa)
- PorD, Pyruvate:ferredoxin oxidoreductase or related 2-oxoacid:ferredoxin oxidoreductase, delta subunit (COG1144; EC 1.2.7.1): HALHA_RS00245 (WP_015325798.1, 1201 aa), HALHA_RS00260 (WP_015325801.1, 93 aa)
- PflD, Pyruvate-formate lyase (COG1882; EC 2.3.1.54): HALHA_RS12705 (WP_015328179.1, 740 aa)
Not found in this genome: AcoB (COG0022), AceF (COG0508), AcoA (COG1071), AceE (COG2609), PDC1 (COG3961)
